mRNA surveillance pathway - Apis florea (little honeybee)
KEGG pathway aflr03015
Organism: Apis florea (little honeybee) (Eukaryotes > Animals > Insects > Hymenoptera)
Derived from the reference map by orthology, which does not show that the pathway is active here.
Class: Genetic Information Processing > Translation

Interactions and regulation (reference wiring, genes placed by orthology):
- Key: -> activation, -| inhibition, => induced expression, =| repressed expression, --- binding, -+- dissociation, ..> indirect effect, -/- lost interaction, ... state change.
- Cbp80 --- Cbp20; Upf1
- Cpsf5 --- Cpsf6
- cbc --- Pcf11
- the complex of Fip1 + Cpsf73 + CPSF2 + CPSF1 + Clp --- the complex of Wdr33 + Wdr82 + 100863600 [PPP1C]/100865037 [PPP1C] + Ssu72
- 100864078 [NXF]/100864616 [NXF]/105737428 [NXF] --- Nxt1
- Sym --- the complex of CstF50 + CstF64 + su(f)
- Rbp6/Hrb27C --- pAbp
- eRF1 --- the complex of Upf1 + Upf2 + Upf3
- the complex of Upf1 + Upf2 + Upf3 --- eRF3
- eRF3 --- pAbp
- nonC --- mts group (mts, tws, wdb, Pp2A-29B, 100864098 [PPP2R3], 100868067 [PPP2R5]); 100872334 [SMG7]
- nonC -> Upf1 (phosphorylation, binding/association)
- 100872334 [SMG7] --- Smg5; Upf1
- Smg5 --- Upf1
- mts group --- Smg5; 100866761 [SMG6]
- 100866761 [SMG6] --- Upf1
- HBS1 --- pelo

Genes:
- Rnmt (100870438): mRNA cap guanine-N7 methyltransferase [K00565; EC 2.1.1.56]
- eRF1 (100868873): eukaryotic peptide chain release factor subunit 1 isoform X1 [K03265]
- eRF3 (100866140): LOW QUALITY PROTEIN: eukaryotic peptide chain release factor GTP-binding subunit ERF3A [K03267]
- Pp2A-29B (100868269): serine\/threonine-protein phosphatase 2A 65 kDa regulatory subunit A alpha isoform isoform X2 [K03456]
- tws (100871826): serine\/threonine-protein phosphatase 2A 55 kDa regulatory subunit B alpha isoform isoform X2 [K04354]
- mts (100869181): serine/threonine-protein phosphatase 2A catalytic subunit alpha isoform [K04382; EC 3.1.3.16]
- Sym (100865018): symplekin isoform X2 [K06100]
- 100863600: serine/threonine-protein phosphatase PP1-beta catalytic subunit isoform X2 [K06269; EC 3.1.3.16]
- 100865037: serine/threonine-protein phosphatase alpha-2 isoform [K06269; EC 3.1.3.16]
- pelo (100870047): protein pelota isoform X1 [K06965]
- nonC (100868012): serine/threonine-protein kinase SMG1 isoform X1 [K08873; EC 2.7.11.1]
- 100866761: telomerase-binding protein EST1A-like isoform X1 [K11124; EC 3.1.-.-]
- Smg5 (100872457): protein SMG5 isoform X1 [K11125]
- 100864098: uncharacterized protein LOC100864098 isoform X1 [K11583]
- wdb (100867941): serine\/threonine-protein phosphatase 2A 56 kDa regulatory subunit epsilon isoform [K11584]
- 100868067: serine\/threonine-protein phosphatase 2A 56 kDa regulatory subunit gamma isoform isoform X1 [K11584]
- Hel25E (100863123): ATP-dependent RNA helicase WM6 [K12812; EC 5.6.2.7]
- Acn (100868000): LOW QUALITY PROTEIN: apoptotic chromatin condensation inducer in the nucleus [K12875]
- tsu (100867943): RNA-binding protein 8A [K12876]
- mago (100871558): protein mago nashi homolog [K12877]
- Ref1 (100867642): THO complex subunit 4-like [K12881]
- Cbp80 (100867313): LOW QUALITY PROTEIN: nuclear cap-binding protein subunit 1 [K12882]
- Cbp20 (100867155): nuclear cap-binding protein subunit 2 [K12883]
- 100870400: eukaryotic initiation factor 4A-III [K13025; EC 5.6.2.7]
- 100866765: RNA-binding protein FUS [K13098]
- Pnn (100864812): pinin [K13114]
- pAbp (100872848): polyadenylate-binding protein 1 isoform X1 [K13126]
- Srrm1 (100871392): serine\/arginine repetitive matrix protein 1 isoform X1 [K13171]
- prage (100866142): mRNA-capping enzyme [K13917; EC 2.7.7.50, 3.6.1.74]
- 100864078: LOW QUALITY PROTEIN: nuclear RNA export factor 1-like [K14284]
- 100864616: LOW QUALITY PROTEIN: nuclear RNA export factor 1 [K14284]
- 105737428: nuclear RNA export factor 2-like [K14284]
- Nxt1 (100864997): NTF2-related export protein isoform X2 [K14285]
- Pym (100872559): partner of Y14 and mago [K14294]
- btz (100865339): protein CASC3 isoform X1 [K14323]
- Bin1 (100867544): histone deacetylase complex subunit SAP18 [K14324]
- 100871217: RNA-binding protein with serine-rich domain 1 [K14325]
- Upf1 (100863606): regulator of nonsense transcripts 1 [K14326; EC 5.6.2.5, 5.6.2.3]
- Upf2 (100870926): regulator of nonsense transcripts 2 [K14327]
- Upf3 (100871304): LOW QUALITY PROTEIN: regulator of nonsense transcripts 3A [K14328]
- hrg (100866076): poly(A) polymerase type 3 isoform X1 [K14376; EC 2.7.7.19]
- Pabp2 (100872248): polyadenylate-binding protein 2-B [K14396]
- Cpsf5 (100871854): cleavage and polyadenylation specificity factor subunit 5 [K14397]
- Cpsf6 (100868245): LOW QUALITY PROTEIN: cleavage and polyadenylation specificity factor subunit CG7185 [K14398]
- cbc (100870156): LOW QUALITY PROTEIN: protein CLP1 homolog [K14399; EC 2.7.1.78]
- Pcf11 (100865441): LOW QUALITY PROTEIN: uncharacterized protein LOC100865441 [K14400]
- CPSF1 (100870333): cleavage and polyadenylation specificity factor subunit 1 [K14401]
- CPSF2 (100868545): probable cleavage and polyadenylation specificity factor subunit 2 [K14402]
- Cpsf73 (100867266): cleavage and polyadenylation specificity factor 73 [K14403; EC 3.1.27.-]
- Clp (100864211): cleavage and polyadenylation specificity factor subunit 4 [K14404]
- Fip1 (100864573): pre-mRNA 3'-end-processing factor FIP1 [K14405]
- CstF50 (100866837): cleavage stimulation factor subunit 1 [K14406]
- CstF64 (100865964): cleavage stimulation factor subunit 2 isoform X1 [K14407]
- su(f) (100871625): protein suppressor of forked [K14408]
- 100872334: protein SMG7-like [K14409]
- Rbp6 (100863440): RNA-binding protein Musashi homolog Rbp6 isoform X1 [K14411]
- Hrb27C (100867561): heterogeneous nuclear ribonucleoprotein 27C isoform X1 [K14411]
- HBS1 (100871308): LOW QUALITY PROTEIN: HBS1-like protein [K14416]
- Wdr82 (100863828): WD repeat-containing protein 82 [K14962]
- Wdr33 (100862976): uncharacterized protein LOC100862976 [K15542]
- Ssu72 (100873000): RNA polymerase II subunit A C-terminal domain phosphatase SSU72 [K15544; EC 3.1.3.16]
- Dbp80 (100865220): DEAD-box helicase Dbp80 isoform X1 [K18655; EC 5.6.2.7]
- Gle1 (100871230): nucleoporin GLE1 isoform X1 [K18723]
- TBPH (100866148): TAR DNA-binding protein 43 isoform X1 [K23600]
